Organism: Anthoceros agrestis
Source: MapMan bin assignment (PLAZA 5.0)

Genes assigned to this bin (1):
- AagrBONN_evm.TU.Sc2ySwM_228.2408

MapMan bin: Cell cycle organisation > organelle division > plastid division > peptidoglycan system > GlcNAc:UDP-N-acetylmuramic acid pentapeptide-PP-undecaprenol formation > enzyme MurG
Identifier: 13.6.1.8.3.2
Parent bin: Cell cycle organisation > organelle division > plastid division > peptidoglycan system > GlcNAc:UDP-N-acetylmuramic acid pentapeptide-PP-undecaprenol formation
